Organism: Pseudohalioglobus lutimaris. Proteins placed by automatic annotation (unreviewed entries).

Member: aconitate hydratase (EC 4.2.1.3); 2-methylisocitrate dehydratase (EC 4.2.1.99). Genes: acnB (C0039_07865, A0A2N5X4M5)
  citrate = D-threo-isocitrate [RHEA:10336]
  (2S,3R)-3-hydroxybutane-1,2,3-tricarboxylate = 2-methyl-cis-aconitate + H2O [RHEA:17941]

Pathway: propanoate degradation (organic acid metabolism) in Pseudohalioglobus lutimaris.
